Membrane Lipid Metabolism in Actinomadura rubrobrunea NBRC 15275
Subsystem of EMBL GEMs Actinomadura rubrobrunea NBRC 15275, a genome-scale metabolic model of Actinomadura rubrobrunea NBRC 15275. It holds 51 reactions and 31 genes.
The model file names no subsystems; reactions are grouped by the subsystem or pathway that their identifiers have in BiGG, VMH, KEGG or MetaCyc, so a group may be only a fragment of its pathway.

- Butanoyl-CoA + FAD <=> Crotonoyl-CoA + FADH2 in the cytosol. Acyl-CoA dehydrogenase (butanoyl-CoA) (EC 1.3.99.3), encoded by WP_067906984.1 or WP_067911886.1 or WP_067913300.1 or WP_067914032.1 or WP_067915726.1.
- (S)-3-Hydroxybutanoyl-CoA <=> Crotonoyl-CoA + H2O in the cytosol. 3-hydroxyacyl-CoA dehydratase (3-hydroxybutanoyl-CoA) (EC 4.2.1.55), encoded by WP_067906914.1 or WP_067908256.1 or WP_067911498.1 or WP_067915720.1 or WP_067917700.1 or WP_083951969.1.
- FAD + Hexanoyl-CoA (n-C6:0CoA) <=> FADH2 + Trans-Hex-2-enoyl-CoA in the cytosol. Acyl-CoA dehydrogenase (hexanoyl-CoA) (EC 1.3.99.3), encoded by WP_067906984.1 or WP_067911886.1 or WP_067913300.1 or WP_067914032.1 or WP_067915726.1.
- (S)-3-Hydroxyhexanoyl-CoA <=> H2O + Trans-Hex-2-enoyl-CoA in the cytosol. 3-hydroxyacyl-CoA dehydratase (3-hydroxyhexanoyl-CoA) (EC 4.2.1.74), encoded by WP_067906914.1 or WP_067908256.1 or WP_067911498.1 or WP_067915720.1 or WP_067917700.1 or WP_083951895.1 or WP_083951969.1.
- FAD + Octanoyl-CoA (n-C8:0CoA) <=> FADH2 + Trans-Oct-2-enoyl-CoA in the cytosol. Acyl-CoA dehydrogenase (octanoyl-CoA) (EC 1.3.99.3), encoded by WP_067906984.1 or WP_067911886.1 or WP_067913300.1 or WP_067914032.1 or WP_067915726.1.
- (S)-3-Hydroxyoctanoyl-CoA <=> H2O + Trans-Oct-2-enoyl-CoA in the cytosol. 3-hydroxyacyl-CoA dehydratase (3-hydroxyoctanoyl-CoA) (EC 4.2.1.74), encoded by WP_067906914.1 or WP_067908256.1 or WP_067911498.1 or WP_067915720.1 or WP_067917700.1 or WP_083951895.1 or WP_083951969.1.
- Dodecanoyl-CoA (n-C12:0CoA) + FAD => Trans-Dodec-2-enoyl-CoA + FADH2 in the cytosol. Acyl-CoA dehydrogenase (dodecanoyl-CoA) (EC 1.3.99.3), encoded by WP_067906984.1 or WP_067911886.1 or WP_067913300.1 or WP_067914032.1 or WP_067915726.1.
- (S)-3-Hydroxydodecanoyl-CoA <=> Trans-Dodec-2-enoyl-CoA + H2O in the cytosol. 3-hydroxyacyl-CoA dehydratase (3-hydroxydodecanoyl-CoA) (EC 4.2.1.74), encoded by WP_067906914.1 or WP_067908256.1 or WP_067911498.1 or WP_067915720.1 or WP_067917700.1 or WP_083951969.1.
- FAD + Tetradecanoyl-CoA (n-C14:0CoA) <=> FADH2 + Trans-Tetradec-2-enoyl-CoA in the cytosol. Acyl-CoA dehydrogenase (tetradecanoyl-CoA) (EC 1.3.99.3), encoded by WP_067906984.1 or WP_067911886.1 or WP_067913300.1 or WP_067914032.1 or WP_067915726.1.
- Tetradecenoyl-CoA (n-C14:1CoA) <=> Trans-Tetradec-2-enoyl-CoA in the cytosol. 3-cis-2-trans-enoyl-CoA isomerase (EC 5.3.3.8), encoded by WP_067906914.1 or WP_067908256.1 or WP_067911498.1 or WP_067915720.1 or WP_067917700.1 or WP_083951969.1.
- (S)-3-Hydroxytetradecanoyl-CoA <=> H2O + Trans-Tetradec-2-enoyl-CoA in the cytosol. 3-hydroxyacyl-CoA dehydratase (3-hydroxytetradecanoyl-CoA) (EC 4.2.1.74), encoded by WP_067906914.1 or WP_067908256.1 or WP_067911498.1 or WP_067915720.1 or WP_067917700.1 or WP_083951895.1 or WP_083951969.1.
- FAD + Stearoyl-CoA (n-C18:0CoA) <=> FADH2 + Trans-Octadec-2-enoyl-CoA in the cytosol. Acyl-CoA dehydrogenase (octadecanoyl-CoA), encoded by WP_067906984.1 or WP_067911886.1 or WP_067913300.1 or WP_067914032.1 or WP_067915726.1.
- Octadecenoyl-CoA (n-C18:1CoA) <=> Trans-Octadec-2-enoyl-CoA in the cytosol. 3-cis-2-trans-enoyl-CoA isomerase (EC 5.3.3.8), encoded by WP_067906914.1 or WP_067908256.1 or WP_067911498.1 or WP_067915720.1 or WP_067917700.1 or WP_083951969.1.
- (S)-3-Hydroxyoctadecanoyl-CoA <=> H2O + Trans-Octadec-2-enoyl-CoA in the cytosol. 3-hydroxyacyl-CoA dehydratase (3-hydroxyoctadecanoyl-CoA) (EC 4.2.1.134), encoded by WP_067906914.1 or WP_067908256.1 or WP_067911498.1 or WP_067915720.1 or WP_067917700.1 or WP_083951969.1.
- Hexadecenoyl-CoA (n-C16:1CoA) <=> Trans-Hexadec-2-enoyl-CoA in the cytosol. 3-cis-2-trans-enoyl-CoA isomerase (EC 5.3.3.8), encoded by WP_067906914.1 or WP_067908256.1 or WP_067911498.1 or WP_067915720.1 or WP_067917700.1 or WP_083951969.1.
- FAD + Palmitoyl-CoA (n-C16:0CoA) <=> FADH2 + Trans-Hexadec-2-enoyl-CoA in the cytosol. Acyl-CoA dehydrogenase (hexadecanoyl-CoA) (EC 1.3.99.3), encoded by WP_067906984.1 or WP_067911886.1 or WP_067913300.1 or WP_067914032.1 or WP_067915726.1.
- (S)-3-Hydroxyhexadecanoyl-CoA <=> H2O + Trans-Hexadec-2-enoyl-CoA in the cytosol. 3-hydroxyacyl-CoA dehydratase (3-hydroxyhexadecanoyl-CoA) (EC 4.2.1.74), encoded by WP_067906914.1 or WP_067908256.1 or WP_067911498.1 or WP_067915720.1 or WP_067917700.1 or WP_083951895.1 or WP_083951969.1.
- 2 Acetyl-CoA <=> Acetoacetyl-CoA + CoA in the cytosol. Acetyl-CoA C-acetyltransferase (EC 2.3.1.9), encoded by WP_067907000.1 or WP_067910722.1 or WP_067912782.1 or WP_067917136.1 or WP_067917737.1.
- Acetoacetyl-CoA + H+ + NADH <=> (S)-3-Hydroxybutanoyl-CoA + NAD+ in the cytosol. 3-hydroxyacyl-CoA dehydrogenase (acetoacetyl-CoA) (EC 1.1.1.35), encoded by WP_067907974.1 or WP_067910571.1 or WP_067917700.1.
- (S)-3-Hydroxybutanoyl-CoA + NAD+ => Acetoacetyl-CoA + H+ + NADH in the cytosol. 3-hydroxyacyl-CoA dehydrogenase (acetoacetyl-CoA) (EC 1.1.1.35), encoded by WP_067906676.1 or WP_067917700.1.
- Acetoacetyl-CoA + CoA => 2 Acetyl-CoA in the cytosol. 3-ketoacyl-CoA thiolase (EC 2.3.1.9), encoded by WP_067912782.1 or WP_067918070.1.
- Acetyl-CoA + Butanoyl-CoA <=> 3-Oxohexanoyl-CoA + CoA in the cytosol. Acetyl-CoA C-acyltransferase (butanoyl-CoA) (r) (EC 2.3.1.9), encoded by WP_067912782.1 or WP_067917737.1 or WP_067918070.1.
- 3-Oxohexanoyl-CoA + H+ + NADH <=> (S)-3-Hydroxyhexanoyl-CoA + NAD+ in the cytosol. 3-hydroxyacyl-CoA dehydrogenase (3-oxohexanoyl-CoA) (EC 1.1.1.35), encoded by WP_067907974.1 or WP_067910571.1 or WP_067917700.1.
- (S)-3-Hydroxyhexanoyl-CoA + NAD+ => 3-Oxohexanoyl-CoA + H+ + NADH in the cytosol. 3-hydroxyacyl-CoA dehydrogenase (3-oxohexanoyl-CoA) (EC 1.1.1.35), encoded by WP_067906676.1 or WP_067917700.1.
- Acetyl-CoA + Hexanoyl-CoA (n-C6:0CoA) <=> 3-Oxooctanoyl-CoA + CoA in the cytosol. Acetyl-CoA C-acyltransferase (hexanoyl-CoA) (r) (EC 2.3.1.9), encoded by WP_067912782.1 or WP_067917737.1 or WP_067918070.1.
- 3-Oxooctanoyl-CoA + H+ + NADH <=> (S)-3-Hydroxyoctanoyl-CoA + NAD+ in the cytosol. 3-hydroxyacyl-CoA dehydrogenase (3-oxooctanoyl-CoA) (EC 1.1.1.35), encoded by WP_067907974.1 or WP_067910571.1 or WP_067917700.1.
- (S)-3-Hydroxyoctanoyl-CoA + NAD+ => 3-Oxooctanoyl-CoA + H+ + NADH in the cytosol. 3-hydroxyacyl-CoA dehydrogenase (3-oxooctanoyl-CoA) (EC 1.1.1.35), encoded by WP_067906676.1 or WP_067917700.1.
- Acetyl-CoA + Octanoyl-CoA (n-C8:0CoA) <=> 3-Oxodecanoyl-CoA + CoA in the cytosol. Acetyl-CoA C-acyltransferase (octanoyl-CoA) (r) (EC 2.3.1.9), encoded by WP_067912782.1 or WP_067917737.1 or WP_067918070.1.
- 3-Oxodecanoyl-CoA + H+ + NADH <=> (S)-3-Hydroxydecanoyl-CoA + NAD+ in the cytosol. 3-hydroxyacyl-CoA dehydrogenase (3-oxodecanoyl-CoA) (EC 1.1.1.35), encoded by WP_067907974.1 or WP_067910571.1 or WP_067917700.1.
- (S)-3-Hydroxydecanoyl-CoA <=> Trans-Dec-2-enoyl-CoA + H2O in the cytosol. 3-hydroxyacyl-CoA dehydratase (3-hydroxydecanoyl-CoA) (EC 4.2.1.74), encoded by WP_067906914.1 or WP_067908256.1 or WP_067911498.1 or WP_067915720.1 or WP_067917700.1 or WP_083951895.1 or WP_083951969.1.
- Decanoyl-CoA (n-C10:0CoA) + FAD <=> Trans-Dec-2-enoyl-CoA + FADH2 in the cytosol. Acyl-CoA dehydrogenase (decanoyl-CoA) (EC 1.3.99.3), encoded by WP_067906984.1 or WP_067911886.1 or WP_067913300.1 or WP_067914032.1 or WP_067915726.1.
- (S)-3-Hydroxydecanoyl-CoA + NAD+ => 3-Oxodecanoyl-CoA + H+ + NADH in the cytosol. 3-hydroxyacyl-CoA dehydrogenase (3-oxodecanoyl-CoA) (EC 1.1.1.35), encoded by WP_067906676.1 or WP_067917700.1.
- Acetyl-CoA + Dodecanoyl-CoA (n-C12:0CoA) <=> 3-Oxotetradecanoyl-CoA + CoA in the cytosol. Acetyl-CoA C-acyltransferase (dodecanoyl-CoA) (r) (EC 2.3.1.9), encoded by WP_067912782.1 or WP_067917737.1.
- 3-Oxotetradecanoyl-CoA + H+ + NADH <=> (S)-3-Hydroxytetradecanoyl-CoA + NAD+ in the cytosol. 3-hydroxyacyl-CoA dehydrogenase (3-oxotetradecanoyl-CoA) (EC 1.1.1.35), encoded by WP_067907974.1 or WP_067910571.1 or WP_067917700.1.
- (S)-3-Hydroxytetradecanoyl-CoA + NAD+ => 3-Oxotetradecanoyl-CoA + H+ + NADH in the cytosol. 3-hydroxyacyl-CoA dehydrogenase (3-oxotetradecanoyl-CoA) (EC 1.1.1.35), encoded by WP_067906676.1 or WP_067917700.1.
- Acetyl-CoA + Tetradecanoyl-CoA (n-C14:0CoA) <=> 3-Oxohexadecanoyl-CoA + CoA in the cytosol. Acetyl-CoA C-acyltransferase (tetradecanoyl-CoA) (r) (EC 2.3.1.9), encoded by WP_067912782.1 or WP_067917737.1 or WP_067918070.1.
- 3-Oxohexadecanoyl-CoA + H+ + NADH <=> (S)-3-Hydroxyhexadecanoyl-CoA + NAD+ in the cytosol. 3-hydroxyacyl-CoA dehydrogenase (3-oxohexadecanoyl-CoA) (EC 1.1.1.35), encoded by WP_067907974.1 or WP_067910571.1 or WP_067917700.1.
- (S)-3-Hydroxyhexadecanoyl-CoA + NAD+ => 3-Oxohexadecanoyl-CoA + H+ + NADH in the cytosol. 3-hydroxyacyl-CoA dehydrogenase (3-oxohexadecanoyl-CoA) (EC 1.1.1.35), encoded by WP_067906676.1 or WP_067917700.1.
- 3-Oxooctadecanoyl-CoA + CoA <=> Acetyl-CoA + Palmitoyl-CoA (n-C16:0CoA) in the cytosol. Acetyl-CoA acyltransferase (hexadecanoyl-CoA), (r), encoded by WP_067912782.1 or WP_067917737.1 or WP_067918070.1.
- Acetyl-CoA + ATP + Bicarbonate => ADP + H+ + Malonyl-CoA + Phosphate in the cytosol. Acetyl-CoA carboxylase (EC 6.4.1.2), encoded by (WP_067914148.1 and WP_067917215.1) or (WP_067915385.1 and WP_067915387.1 and WP_067915950.1 and WP_083951746.1).
- Acyl carrier protein + Malonyl-CoA <=> CoA + Malonyl-[acyl-carrier protein] in the cytosol. Malonyl-CoA-ACP transacylase (EC 2.3.1.86), encoded by WP_083951757.1.
- Acetyl-ACP + H+ + Malonyl-[acyl-carrier protein] => Acyl carrier protein + Acetoacetyl-ACP + CO2 in the cytosol. Beta-ketoacyl-ACP synthase (EC 2.3.1.86), encoded by WP_067915389.1 or WP_067916262.1.
- Acyl carrier protein + Acetyl-CoA <=> Acetyl-ACP + CoA in the cytosol. Acetyl-CoA ACP transacylase (EC 2.3.1.86), encoded by WP_067916262.1.
- Acetyl-CoA + H+ + Malonyl-[acyl-carrier protein] => Acetoacetyl-ACP + CO2 + CoA in the cytosol. Beta-ketoacyl-ACP synthase (2) (EC 2.3.1.180), encoded by WP_067916262.1.
- Dodecanoyl-ACP (n-C12:0ACP) + 2 H+ + Malonyl-[acyl-carrier protein] + NADPH => (R)-3-Hydroxytetradecanoyl-[acyl-carrier protein] + Acyl carrier protein + CO2 + NADP+ in the cytosol. 3-hydroxy-myristoyl-ACP synthesis, encoded by WP_067915061.1 and WP_067916262.1.
- H+ + Malonyl-[acyl-carrier protein] => Acetyl-ACP + CO2 in the cytosol. Malonyl-ACP decarboxylase (EC 4.1.1.87), encoded by WP_067916262.1.
- 3-Oxododecanoyl-CoA + CoA => Acetyl-CoA + Decanoyl-CoA (n-C10:0CoA) in the cytosol. Acetyl-CoA C-acyltransferase (decanoyl-CoA) (r) (EC 2.3.1.9), encoded by WP_067912782.1 or WP_067917737.1.
- 3-Oxododecanoyl-CoA + H+ + NADH <=> (S)-3-Hydroxydodecanoyl-CoA + NAD+ in the cytosol. 3-hydroxyacyl-CoA dehydrogenase (3-oxododecanoyl-CoA) (EC 1.1.1.35), encoded by WP_067907974.1 or WP_067910571.1 or WP_067917700.1.
- (S)-3-Hydroxydodecanoyl-CoA + NAD+ => 3-Oxododecanoyl-CoA + H+ + NADH in the cytosol. 3-hydroxyacyl-CoA dehydrogenase (3-oxododecanoyl-CoA) (EC 1.1.1.35), encoded by WP_067906676.1 or WP_067917700.1.
- 3-Oxooctadecanoyl-CoA + H+ + NADH <=> (S)-3-Hydroxyoctadecanoyl-CoA + NAD+ in the cytosol. 3-hydroxyacyl-CoA dehydrogenase (3-oxooctadecanoyl-CoA), peroxisomal (EC 1.1.1.35), encoded by WP_067907974.1 or WP_067910571.1 or WP_067917700.1.
- (S)-3-Hydroxyoctadecanoyl-CoA + NAD+ => 3-Oxooctadecanoyl-CoA + H+ + NADH in the cytosol. 3-hydroxyacyl-CoA dehydrogenase (3-oxooctadecanoyl-CoA) (EC 1.1.1.35), encoded by WP_067917700.1.

Genes: WP_067907000.1, WP_067910722.1, WP_067912782.1, WP_067917136.1, WP_067917737.1, WP_067918070.1, WP_067914148.1, WP_067917215.1, WP_067915385.1, WP_067915387.1, WP_067915950.1, WP_083951746.1, WP_067906984.1, WP_067911886.1, WP_067913300.1, WP_067914032.1, WP_067915726.1, WP_067916262.1, WP_067906914.1, WP_067908256.1, WP_067911498.1, WP_067915720.1, WP_067917700.1, WP_083951969.1, WP_083951895.1, WP_067907974.1, WP_067910571.1, WP_067906676.1, WP_067915389.1, WP_067915061.1, WP_083951757.1